AMP biosynthesis via de novo pathway in Corynebacterium haematomassiliense

Class: Purine metabolism. Proteins placed by automatic annotation (unreviewed entries).

Sub-pathway: AMP from IMP
Step 1 of 2: adenylosuccinate synthase (EC 6.3.4.4). Genes: purA (H0193_06890, A0A7W2I3X1)
  IMP + L-aspartate + GTP = N(6)-(1,2-dicarboxyethyl)-AMP + GDP + phosphate + 2 H(+) [RHEA:15753]
Step 2 of 2: adenylosuccinate lyase (EC 4.3.2.2). Genes: H0193_06340 (A0A7W2EB27)
  N(6)-(1,2-dicarboxyethyl)-AMP = fumarate + AMP [RHEA:16853]
  (2S)-2-[5-amino-1-(5-phospho-beta-D-ribosyl)imidazole-4-carboxamido]succinate = 5-amino-1-(5-phospho-beta-D-ribosyl)imidazole-4-carboxamide + fumarate [RHEA:23920]
